Exchange and demand reactions in Solemya velesiana gill symbiont
Subsystem of EMBL GEMs Solemya velesiana gill symbiont, a genome-scale metabolic model of Solemya velesiana gill symbiont. It holds 102 reactions.

Boundary reactions, extracellular space, both ways: D-Glucose; H2O; 1,3-Propanediol; H+; D-Glycerate 2-phosphate; L-Leucine; 3-Phospho-D-glycerate; 4-Aminobenzoate; 4-Hydroxybenzoate; L-Alanine; Chloride; 5-Methylthio-D-ribose; 4-Aminobutanoate; Acetaldehyde; Acetate; Cis-Aconitate; Phosphate; Ammonium; L-Cysteine; D-Alanine; Glycine; Allantoin; Cys-Gly; Maltose; N-Acetyl-D-glucosamine(anhydrous)N-Acetylmuramic acid; D Arabinose; Fe3+; L-Lysine; L-Aspartate; Potassium; Cellobiose; Methanol; Butyrate (n-C4:0); Benzoate; Calcium; Chorismate; Magnesium; Mn2+; Co2+; Zinc; Succinate; Cold adapted KDO(2)-lipid (A); CO2; Cu2+; O2; L-Glutamate; Deoxyribose; D-Serine; 1-deoxy-D-xylulose; Phosphoethanolamine KDO(2)-lipid (A); Ethanol; H2; Fe2+; Formamide; Folate; D-Fructose; Glycerophosphoglycerol; D-Galactose; Reduced glutathione; D-Gluconate; D-Glucuronate; Glycolate; Glycerol; 4-Amino-4-deoxy-L-arabinose modified core oligosaccharide lipid A (G. metallireducens, variant 1); Guanine; Hydrogen sulfide; Protoheme; 4-Hydroxyphenylacetate; Hypoxanthine; Isocitrate; Indole 3 acetaldehyde; L-Isoleucine; KDO(2)-lipid IV(A); KDO(2)-lipid (A); Melibiose; Molybdate; Undecaprenyl diphosphate; Methanesulfonate; Nitrite; Nitrate; Oxaloacetate; Phenylacetic acid; Phosphoenolpyruvate; Propionate (n-C3:0); L-Prolinylglycine; Pyruvate; Sulfate; L-Valine; Raffinose; Sulfur; Tetrathionate; Toluene; Thiosulfate; Undecaprenyl phosphate; Xanthosine.

Boundary reactions, cytosol, leaves the system: 2-Octaprenyl-6-hydroxyphenol; P-Cresol; 4-Hydroxy-benzyl alcohol; 5'-deoxyribose; Bis-molybdopterin guanine dinucleotide; Lipoate (protein bound); Siroheme.